Organism: Streptosporangium album. Proteins placed by automatic annotation (unreviewed entries).

Other members. Genes: FHR32_003384 (A0A7W7RVM5), FHR32_005027 (A0A7W7WBT8)

Pathway: alginate biosynthesis (glycan biosynthesis) in Streptosporangium album.
